Organism: Streptomyces adustus. Proteins placed by automatic annotation (unreviewed entries).

Member: CDP-diacylglycerol--glycerol-3-phosphate 1-phosphatidyltransferase (EC 2.7.8.5). Genes: pgsA (FNH09_31620, A0A5N8VLN2)
  a CDP-1,2-diacyl-sn-glycerol + sn-glycerol 3-phosphate = a 1,2-diacyl-sn-glycero-3-phospho-(1'-sn-glycero-3'-phosphate) + CMP + H(+) [RHEA:12593]
Other members. Genes: FNH09_33705 (A0A5N8VL76)

Pathway: phospholipid metabolism (lipid metabolism) in Streptomyces adustus.
